Polycomb repressive complex - Alosa sapidissima (American shad)
KEGG pathway asad03083
Organism: Alosa sapidissima (American shad) (Eukaryotes > Animals > Fishes > other Teleostei)
The steps and any description are KEGG's general ones. This genome's genes are matched to them by orthology.
Class: Genetic Information Processing > Chromosome

[Genes]
* skp1 (121708546): S-phase kinase-associated protein 1 [K03094]
* 121721083: S-phase kinase-associated protein 1 [K03094]
* csnk2b (121695969): casein kinase II subunit beta [K03115]
* ep300a (121700534): (RefSeq) histone acetyltransferase p300 isoform X1 [K04498; EC 2.3.1.48]
* ep300b (121706302): (RefSeq) LOW QUALITY PROTEIN: histone acetyltransferase p300 [K04498; EC 2.3.1.48]
* crebbpa (121718147): (RefSeq) CREB-binding protein isoform X1 [K04498; EC 2.3.1.48]
* tfdp1a (121697864): transcription factor Dp-1 [K04683]
* hdac1 (121695701): (RefSeq) histone deacetylase 1 [K06067; EC 3.5.1.98]
* 121711231: histone deacetylase 2 [K06067; EC 3.5.1.98]
* ube2d2 (121682048): (RefSeq) ubiquitin-conjugating enzyme E2 D2 isoform X1 [K06689; EC 2.3.2.23]
* ube2d3 (121685889): (RefSeq) ubiquitin-conjugating enzyme E2 D3 [K06689; EC 2.3.2.23]
* 121693826: ubiquitin-conjugating enzyme E2 D2-like isoform X1 [K06689; EC 2.3.2.23]
* ube2d1b (121699757): (RefSeq) ubiquitin-conjugating enzyme E2 D1b [K06689; EC 2.3.2.23]
* 121709455: ubiquitin-conjugating enzyme E2 D2 [K06689; EC 2.3.2.23]
* ube2d4 (121714775): (RefSeq) ubiquitin-conjugating enzyme E2 D4 [K06689; EC 2.3.2.23]
* bap1 (121706493): (RefSeq) ubiquitin carboxyl-terminal hydrolase BAP1 isoform X1 [K08588; EC 3.4.19.12]
* yy1a (121692679): transcription factor YY [K09201]
* yy1b (121711316): transcription factor YY [K09201]
* e2f6 (121711973): transcription factor E2F6 [K09390]
* foxk2a (121700029): forkhead box protein K [K09404]
* 121705719: forkhead box protein K [K09404]
* foxk1 (121705874): forkhead box protein K [K09404]
* ogt.1 (121694812): (RefSeq) UDP-N-acetylglucosamine--peptide N-acetylglucosaminyltransferase 110 kDa subunit isoform X1 [K09667; EC 2.4.1.255]
* kdm2bb (121679549): LOW QUALITY PROTEIN: lysine-specific demethylase 2B [K10276; EC 1.14.11.27]
* kdm2ab (121693893): (RefSeq) lysine-specific demethylase 2A isoform X1 [K10276; EC 1.14.11.27]
* kdm2ba (121715948): (RefSeq) lysine (K)-specific demethylase 2Ba isoform X1 [K10276; EC 1.14.11.27]
* kdm2aa (121718058): (RefSeq) lysine (K)-specific demethylase 2Aa isoform X1 [K10276; EC 1.14.11.27]
* rnf2 (121677844): (RefSeq) E3 ubiquitin-protein ligase RING2 isoform X1 [K10695; EC 2.3.2.27]
* 121696075: E3 ubiquitin-protein ligase RING2-A-like [K10695; EC 2.3.2.27]
* rbbp4 (121695775): histone-binding protein RBBP4 [K10752]
* rbbp7 (121698250): histone-binding protein RBBP4 [K10752]
* ezh2 (121688640): (RefSeq) histone-lysine N-methyltransferase EZH2 isoform X1 [K11430; EC 2.1.1.356]
* cbx7b (121700538): chromobox protein 7 [K11454]
* cbx8a (121705605): chromobox protein 8 [K11455]
* cbx8b (121719296): chromobox protein 8 [K11455]
* phc2b (121706773): polyhomeotic-like protein 2 [K11457]
* phc2a (121712756): polyhomeotic-like protein 2 [K11457]
* bmi1a (121688225): polycomb group RING finger protein 4 [K11459]
* bmi1b (121693544): polycomb group RING finger protein 4 [K11459]
* eed (121698184): polycomb protein EED [K11462]
* 121704985: polycomb protein SUZ12 [K11463]
* suz12b (121719246): polycomb protein SUZ12 [K11463]
* 121677391: sex comb on midleg-like protein 2 [K11465]
* scml2 (121698240): sex comb on midleg-like protein 2 [K11465]
* phf1 (121721018): PHD finger protein 1 [K11467]
* rybpb (121707032): RING1 and YY1-binding protein [K11469]
* pcgf6 (121684932): polycomb group RING finger protein 6 [K11470]
* 121693616: additional sex combs-like protein [K11471]
* asxl1 (121713227): additional sex combs-like protein [K11471]
* jarid2b (121695639): protein Jumonji [K11478]
* jarid2a (121720411): protein Jumonji [K11478]
* aurkb (121681251): (RefSeq) aurora kinase B [K11479; EC 2.7.11.1]
* phf19 (121715154): PHD finger protein 19 [K11486]
* 121681568: polycomb group RING finger protein 3 [K11488]
* pcgf5a (121684770): polycomb group RING finger protein 5 [K11489]
* pcgf5b (121700552): polycomb group RING finger protein 5 [K11489]
* cbx3a (121695759): chromobox protein 3 [K11586]
* 121700468: DDB1- and CUL4-associated factor 7 [K11805]
* dcaf7 (121704569): DDB1- and CUL4-associated factor 7 [K11805]
* usp7 (121704927): (RefSeq) ubiquitin carboxyl-terminal hydrolase 7 isoform X1 [K11838; EC 3.4.19.12]
* usp16 (121683590): (RefSeq) ubiquitin carboxyl-terminal hydrolase 16 [K11844; EC 3.4.19.12]
* usp45 (121721412): (RefSeq) ubiquitin carboxyl-terminal hydrolase 45 isoform X1 [K11844; EC 3.4.19.12]
* tex10 (121720954): pre-rRNA-processing protein IPI1 [K14827]
* wdr5 (121679541): COMPASS component SWD3 [K14963]
* hcfc1a (121706634): host cell factor 1 [K14966]
* hcfc1b (121713323): host cell factor 1 [K14966]
* ezh1 (121706023): (RefSeq) histone-lysine N-methyltransferase EZH1 [K17451; EC 2.1.1.356]
* aebp2 (121697665): zinc finger protein AEBP2 [K17452]
* 121724286: zinc finger protein AEBP2 [K17452]
* fbrsl1 (121714923): fibrosin-1-like protein [K26254]
* mbd6 (121706626): methyl-CpG-binding domain protein 6 [K26585]
